Organism: Anaerocolumna cellulosilytica SN021, genome GCF_014218335.1 (Clostridia); 4 of 8 orthologous groups of one pathway present.

- UbiE, Ubiquinone/menaquinone biosynthesis C-methylase UbiE/MenG (COG2226): acsn021_RS03735 (WP_184095557.1, 371 aa), acsn021_RS05485 (WP_184090830.1, 252 aa), acsn021_RS08815 (WP_184091318.1, 200 aa), acsn021_RS09490 (WP_184091089.1, 231 aa), acsn021_RS10070 (WP_184093320.1, 233 aa), acsn021_RS13260 (WP_184095964.1, 395 aa), acsn021_RS13640 (WP_184095775.1, 376 aa), acsn021_RS16985 (WP_184093661.1, 322 aa), acsn021_RS17275 (WP_184092277.1, 555 aa), acsn021_RS18935 (WP_184091530.1, 341 aa), acsn021_RS19385 (WP_184093184.1, 206 aa)
- BioA, Adenosylmethionine-8-amino-7-oxononanoate aminotransferase (COG0161; EC 2.6.1.62): acsn021_RS10225 (WP_279289759.1, 445 aa)
- BioB, Biotin synthase (COG0502; EC 2.8.1.6): acsn021_RS04365 (WP_184090238.1, 352 aa), acsn021_RS09175 (WP_184091186.1, 316 aa)
- BirA2, Biotin-protein ligase (COG0340; EC 6.3.4.15): acsn021_RS09180 (WP_184091185.1, 327 aa), acsn021_RS20135 (WP_184095271.1, 283 aa)
Not found in this genome: CypX (COG2124), BioW (COG1424), BioF (COG0156), BioD (COG0132)

Pathway or system: Biotin biosynthesis.
